Organism: Pantoea rodasii. Proteins placed by automatic annotation (unreviewed entries).

Sub-pathway: 5-aminolevulinate from L-glutamyl-tRNA(Glu)
Step 1 of 2: glutamyl-tRNA reductase (EC 1.2.1.70). Genes: hemA (PRCB_05785, A0A2M9WFD8)
  (S)-4-amino-5-oxopentanoate + tRNA(Glu) + NADP(+) = L-glutamyl-tRNA(Glu) + NADPH + H(+) [RHEA:12344]
Step 2 of 2: glutamate-1-semialdehyde 2,1-aminomutase (EC 5.4.3.8). Genes: hemL (PRCB_27120, A0A2M9W5N1)
  (S)-4-amino-5-oxopentanoate = 5-aminolevulinate [RHEA:14265]

Sub-pathway: coproporphyrinogen-III from 5-aminolevulinate
Step 1 of 4: porphobilinogen synthase (EC 4.2.1.24). Genes: PRCB_11635 (A0A2M9WCQ6)
  2 5-aminolevulinate = porphobilinogen + 2 H2O + H(+) [RHEA:24064]
Step 2 of 4: hydroxymethylbilane synthase (EC 2.5.1.61). Genes: hemC (PRCB_09520, A0A2M9WE40)
  4 porphobilinogen + H2O = hydroxymethylbilane + 4 NH4(+) [RHEA:13185]
Step 3 of 4: uroporphyrinogen-III synthase (EC 4.2.1.75). Genes: PRCB_09525 (A0A2M9WDJ8)
  hydroxymethylbilane = uroporphyrinogen III + H2O [RHEA:18965]
Step 4 of 4: uroporphyrinogen decarboxylase (EC 4.1.1.37). Genes: hemE (PRCB_13135, A0A2M9WBZ9)
  uroporphyrinogen III + 4 H(+) = coproporphyrinogen III + 4 CO2 [RHEA:19865]

Sub-pathway: protoporphyrinogen-IX from coproporphyrinogen-III (AdoMet route)
Step 1 of 1: coproporphyrinogen dehydrogenase (EC 1.3.98.3). Genes: hemN (PRCB_12785, A0A2M9WCH0)
  coproporphyrinogen III + 2 S-adenosyl-L-methionine = protoporphyrinogen IX + 2 5'-deoxyadenosine + 2 L-methionine + 2 CO2 [RHEA:15425]

Sub-pathway: protoporphyrinogen-IX from coproporphyrinogen-III (O2 route)
Step 1 of 1: coproporphyrinogen oxidase (EC 1.3.3.3). Genes: hemF (PRCB_08250, A0A2M9WGJ7)
  coproporphyrinogen III + O2 + 2 H(+) = protoporphyrinogen IX + 2 CO2 + 2 H2O [RHEA:18257]

Sub-pathway: protoporphyrin-IX from protoporphyrinogen-IX
Step 1 of 1: protoporphyrinogen IX dehydrogenase (quinone) (EC 1.3.5.3). Genes: hemG (PRCB_09305, A0A2M9WDG1)
  protoporphyrinogen IX + 3 a quinone = protoporphyrin IX + 3 a quinol [RHEA:65032]
  protoporphyrinogen IX + 3 a menaquinone = protoporphyrin IX + 3 a menaquinol [RHEA:27409]
  protoporphyrinogen IX + 3 a ubiquinone = protoporphyrin IX + 3 a ubiquinol [RHEA:63936]

Pathway: protoporphyrin-IX biosynthesis (porphyrin-containing compound metabolism) in Pantoea rodasii.
